# Fatty acid degradation - Winslowiella toletana
KEGG pathway eto00071
Organism: Winslowiella toletana (Prokaryotes > Bacteria > Enterobacteria > Winslowiella)
The steps and any description are KEGG's general ones. This genome's genes are matched to them by orthology.
Class: Metabolism > Lipid metabolism

## beta-Oxidation (module M00087, complete in this genome)
(1) Palmitoyl-CoA => trans-Hexadec-2-enoyl-CoA. Palmitoyl-CoA + FAD <=> trans-Hexadec-2-enoyl-CoA + FADH2 (R01279, EC 1.3.99.-). Catalysed by acyl-CoA dehydrogenase: fadE (RIN69_04980).
(2) trans-Hexadec-2-enoyl-CoA <=> (S)-3-Hydroxyhexadecanoyl-CoA. (S)-3-Hydroxyhexadecanoyl-CoA <=> trans-Hexadec-2-enoyl-CoA + H2O (R04738, EC 4.2.1.17). Catalysed by 3-hydroxyacyl-CoA dehydrogenase / enoyl-CoA hydratase / 3-hydroxybutyryl-CoA epimerase: fadJ (RIN69_15825); 3-hydroxyacyl-CoA dehydrogenase / enoyl-CoA hydratase / 3-hydroxybutyryl-CoA epimerase / enoyl-CoA isomerase: fadB (RIN69_21125).
(3) (S)-3-Hydroxyhexadecanoyl-CoA <=> 3-Oxopalmitoyl-CoA. (S)-3-Hydroxyhexadecanoyl-CoA + NAD+ <=> 3-Oxopalmitoyl-CoA + NADH + H+ (R04737, EC 1.1.1.35). Catalysed by 3-hydroxyacyl-CoA dehydrogenase / enoyl-CoA hydratase / 3-hydroxybutyryl-CoA epimerase: fadJ; 3-hydroxyacyl-CoA dehydrogenase / enoyl-CoA hydratase / 3-hydroxybutyryl-CoA epimerase / enoyl-CoA isomerase: fadB.
(4) 3-Oxopalmitoyl-CoA <=> Tetradecanoyl-CoA + Acetyl-CoA. Tetradecanoyl-CoA + Acetyl-CoA <=> CoA + 3-Oxopalmitoyl-CoA (R03991, EC 2.3.1.16). Catalysed by acetyl-CoA acyltransferase: fadI (RIN69_15830), fadA (RIN69_21130).
(5) Tetradecanoyl-CoA => trans-Tetradec-2-enoyl-CoA. Tetradecanoyl-CoA + FAD <=> trans-Tetradec-2-enoyl-CoA + FADH2 (R03990, EC 1.3.99.-). Catalysed by acyl-CoA dehydrogenase: fadE.
(6) trans-Tetradec-2-enoyl-CoA <=> (S)-3-Hydroxytetradecanoyl-CoA. (S)-3-Hydroxytetradecanoyl-CoA <=> trans-Tetradec-2-enoyl-CoA + H2O (R04740, EC 4.2.1.17). Catalysed by 3-hydroxyacyl-CoA dehydrogenase / enoyl-CoA hydratase / 3-hydroxybutyryl-CoA epimerase: fadJ; 3-hydroxyacyl-CoA dehydrogenase / enoyl-CoA hydratase / 3-hydroxybutyryl-CoA epimerase / enoyl-CoA isomerase: fadB.
(7) (S)-3-Hydroxytetradecanoyl-CoA <=> 3-Oxotetradecanoyl-CoA. (S)-3-Hydroxytetradecanoyl-CoA + NAD+ <=> 3-Oxotetradecanoyl-CoA + NADH (R04739, EC 1.1.1.35). Catalysed by 3-hydroxyacyl-CoA dehydrogenase / enoyl-CoA hydratase / 3-hydroxybutyryl-CoA epimerase: fadJ; 3-hydroxyacyl-CoA dehydrogenase / enoyl-CoA hydratase / 3-hydroxybutyryl-CoA epimerase / enoyl-CoA isomerase: fadB.
(8) 3-Oxotetradecanoyl-CoA <=> Lauroyl-CoA + Acetyl-CoA. Lauroyl-CoA + Acetyl-CoA <=> CoA + 3-Oxotetradecanoyl-CoA (R03858, EC 2.3.1.16). Catalysed by acetyl-CoA acyltransferase: fadI, fadA.
(9) Lauroyl-CoA => 2-trans-Dodecenoyl-CoA. Lauroyl-CoA + FAD <=> 2-trans-Dodecenoyl-CoA + FADH2 (R03857, EC 1.3.99.-). Catalysed by acyl-CoA dehydrogenase: fadE.
(10) 2-trans-Dodecenoyl-CoA <=> (S)-3-Hydroxydodecanoyl-CoA. (S)-3-Hydroxydodecanoyl-CoA <=> 2-trans-Dodecenoyl-CoA + H2O (R04170, EC 4.2.1.17). Catalysed by 3-hydroxyacyl-CoA dehydrogenase / enoyl-CoA hydratase / 3-hydroxybutyryl-CoA epimerase: fadJ; 3-hydroxyacyl-CoA dehydrogenase / enoyl-CoA hydratase / 3-hydroxybutyryl-CoA epimerase / enoyl-CoA isomerase: fadB.
(11) (S)-3-Hydroxydodecanoyl-CoA <=> 3-Oxododecanoyl-CoA. (S)-3-Hydroxydodecanoyl-CoA + NAD+ <=> 3-Oxododecanoyl-CoA + NADH + H+ (R04741, EC 1.1.1.35). Catalysed by 3-hydroxyacyl-CoA dehydrogenase / enoyl-CoA hydratase / 3-hydroxybutyryl-CoA epimerase: fadJ; 3-hydroxyacyl-CoA dehydrogenase / enoyl-CoA hydratase / 3-hydroxybutyryl-CoA epimerase / enoyl-CoA isomerase: fadB.
(12) 3-Oxododecanoyl-CoA <=> Decanoyl-CoA + Acetyl-CoA. Decanoyl-CoA + Acetyl-CoA <=> CoA + 3-Oxododecanoyl-CoA (R04742, EC 2.3.1.16). Catalysed by acetyl-CoA acyltransferase: fadI, fadA.
(13) Decanoyl-CoA => trans-Dec-2-enoyl-CoA. Decanoyl-CoA + FAD <=> trans-Dec-2-enoyl-CoA + FADH2 (R04754, EC 1.3.99.-). Catalysed by acyl-CoA dehydrogenase: fadE.
(14) trans-Dec-2-enoyl-CoA <=> (S)-Hydroxydecanoyl-CoA. (S)-Hydroxydecanoyl-CoA <=> trans-Dec-2-enoyl-CoA + H2O (R04744, EC 4.2.1.17). Catalysed by 3-hydroxyacyl-CoA dehydrogenase / enoyl-CoA hydratase / 3-hydroxybutyryl-CoA epimerase: fadJ; 3-hydroxyacyl-CoA dehydrogenase / enoyl-CoA hydratase / 3-hydroxybutyryl-CoA epimerase / enoyl-CoA isomerase: fadB.
(15) (S)-Hydroxydecanoyl-CoA <=> 3-Oxodecanoyl-CoA. Reaction R04743. No gene is listed for this step.
(16) 3-Oxodecanoyl-CoA <=> Octanoyl-CoA + Acetyl-CoA. Octanoyl-CoA + Acetyl-CoA <=> CoA + 3-Oxodecanoyl-CoA (R03778, EC 2.3.1.16). Catalysed by acetyl-CoA acyltransferase: fadI, fadA.
(17) Octanoyl-CoA => trans-Oct-2-enoyl-CoA. Octanoyl-CoA + FAD <=> trans-Oct-2-enoyl-CoA + FADH2 (R03777, EC 1.3.99.-). Catalysed by acyl-CoA dehydrogenase: fadE.
(18) trans-Oct-2-enoyl-CoA <=> (S)-3-Hydroxyoctanoyl-CoA. (S)-3-Hydroxyoctanoyl-CoA <=> trans-Oct-2-enoyl-CoA + H2O (R04746, EC 4.2.1.17). Catalysed by 3-hydroxyacyl-CoA dehydrogenase / enoyl-CoA hydratase / 3-hydroxybutyryl-CoA epimerase: fadJ; 3-hydroxyacyl-CoA dehydrogenase / enoyl-CoA hydratase / 3-hydroxybutyryl-CoA epimerase / enoyl-CoA isomerase: fadB.
(19) (S)-3-Hydroxyoctanoyl-CoA <=> 3-Oxooctanoyl-CoA. (S)-3-Hydroxyoctanoyl-CoA + NAD+ <=> 3-Oxooctanoyl-CoA + NADH + H+ (R04745, EC 1.1.1.35). Catalysed by 3-hydroxyacyl-CoA dehydrogenase / enoyl-CoA hydratase / 3-hydroxybutyryl-CoA epimerase: fadJ; 3-hydroxyacyl-CoA dehydrogenase / enoyl-CoA hydratase / 3-hydroxybutyryl-CoA epimerase / enoyl-CoA isomerase: fadB.
(20) 3-Oxooctanoyl-CoA <=> Hexanoyl-CoA + Acetyl-CoA. Hexanoyl-CoA + Acetyl-CoA <=> CoA + 3-Oxooctanoyl-CoA (R04747, EC 2.3.1.16). Catalysed by acetyl-CoA acyltransferase: fadI, fadA.
(21) Hexanoyl-CoA => trans-Hex-2-enoyl-CoA. Hexanoyl-CoA + FAD <=> trans-Hex-2-enoyl-CoA + FADH2 (R04751, EC 1.3.99.-). Catalysed by acyl-CoA dehydrogenase: fadE.
(22) trans-Hex-2-enoyl-CoA <=> (S)-Hydroxyhexanoyl-CoA. (S)-Hydroxyhexanoyl-CoA <=> trans-Hex-2-enoyl-CoA + H2O (R04749, EC 4.2.1.17). Catalysed by 3-hydroxyacyl-CoA dehydrogenase / enoyl-CoA hydratase / 3-hydroxybutyryl-CoA epimerase: fadJ; 3-hydroxyacyl-CoA dehydrogenase / enoyl-CoA hydratase / 3-hydroxybutyryl-CoA epimerase / enoyl-CoA isomerase: fadB.
(23) (S)-Hydroxyhexanoyl-CoA <=> 3-Oxohexanoyl-CoA. (S)-Hydroxyhexanoyl-CoA + NAD+ <=> 3-Oxohexanoyl-CoA + NADH + H+ (R04748, EC 1.1.1.35). Catalysed by 3-hydroxyacyl-CoA dehydrogenase / enoyl-CoA hydratase / 3-hydroxybutyryl-CoA epimerase: fadJ; 3-hydroxyacyl-CoA dehydrogenase / enoyl-CoA hydratase / 3-hydroxybutyryl-CoA epimerase / enoyl-CoA isomerase: fadB.
(24) 3-Oxohexanoyl-CoA <=> Butanoyl-CoA + Acetyl-CoA. Acetyl-CoA + Butanoyl-CoA <=> CoA + 3-Oxohexanoyl-CoA (R01177, EC 2.3.1.16). Catalysed by acetyl-CoA acyltransferase: fadI, fadA.
(25) Butanoyl-CoA => Crotonoyl-CoA. Butanoyl-CoA + FAD <=> FADH2 + Crotonoyl-CoA (R01175, EC 1.3.99.-). Catalysed by acyl-CoA dehydrogenase: fadE.
(26) Crotonoyl-CoA <=> (S)-3-Hydroxybutanoyl-CoA. (S)-3-Hydroxybutanoyl-CoA <=> Crotonoyl-CoA + H2O (R03026, EC 4.2.1.17). Catalysed by 3-hydroxyacyl-CoA dehydrogenase / enoyl-CoA hydratase / 3-hydroxybutyryl-CoA epimerase: fadJ; 3-hydroxyacyl-CoA dehydrogenase / enoyl-CoA hydratase / 3-hydroxybutyryl-CoA epimerase / enoyl-CoA isomerase: fadB.
(27) (S)-3-Hydroxybutanoyl-CoA <=> Acetoacetyl-CoA. (S)-3-Hydroxybutanoyl-CoA + NAD+ <=> Acetoacetyl-CoA + NADH + H+ (R01975, EC 1.1.1.35). Catalysed by 3-hydroxyacyl-CoA dehydrogenase / enoyl-CoA hydratase / 3-hydroxybutyryl-CoA epimerase: fadJ; 3-hydroxyacyl-CoA dehydrogenase / enoyl-CoA hydratase / 3-hydroxybutyryl-CoA epimerase / enoyl-CoA isomerase: fadB.
(28) Acetoacetyl-CoA <=> Acetyl-CoA. 2 Acetyl-CoA <=> CoA + Acetoacetyl-CoA (R00238, EC 2.3.1.16). Catalysed by acetyl-CoA acyltransferase: fadI, fadA.

## Further reactions
  Hexadecanoic acid <=> Palmitoyl-CoA. ATP + Hexadecanoic acid + CoA <=> AMP + Palmitoyl-CoA + Diphosphate (R01280, EC 6.2.1.3). Catalysed by long-chain-fatty-acid---CoA ligase: fadD (RIN69_12900).
  (S)-3-Hydroxybutanoyl-CoA <=> (R)-3-Hydroxybutanoyl-CoA (R03276, EC 5.1.2.3). Catalysed by 3-hydroxyacyl-CoA dehydrogenase / enoyl-CoA hydratase / 3-hydroxybutyryl-CoA epimerase: fadJ; 3-hydroxyacyl-CoA dehydrogenase / enoyl-CoA hydratase / 3-hydroxybutyryl-CoA epimerase / enoyl-CoA isomerase: fadB.
  Acyl-carrier protein + Long-chain fatty acid <=> Long-chain acyl-[acyl-carrier protein]. ATP + Long-chain fatty acid + Acyl-carrier protein <=> AMP + Diphosphate + Long-chain acyl-[acyl-carrier protein] (R01406, EC 6.2.1.20). Catalysed by acyl-[acyl-carrier-protein]-phospholipid O-acyltransferase / long-chain-fatty-acid--[acyl-carrier-protein] ligase: aas (RIN69_18095).
  cis,cis-3,6-Dodecadienoyl-CoA <=> trans,cis-Lauro-2,6-dienoyl-CoA (R04756, EC 5.3.3.8). Catalysed by 3-hydroxyacyl-CoA dehydrogenase / enoyl-CoA hydratase / 3-hydroxybutyryl-CoA epimerase / enoyl-CoA isomerase: fadB.
  Primary alcohol <=> Aldehyde. Primary alcohol + NAD+ <=> Aldehyde + NADH + H+ (R00623, EC 1.1.1.1). Catalysed by S-(hydroxymethyl)glutathione dehydrogenase / alcohol dehydrogenase: RIN69_15085; acetaldehyde dehydrogenase / alcohol dehydrogenase: adhE (RIN69_12675).
  Oxidized rubredoxin => Reduced rubredoxin. 2 Reduced rubredoxin + NAD+ + H+ <=> 2 Oxidized rubredoxin + NADH (R02000, EC 1.18.1.3). Catalysed by 3-phenylpropionate/trans-cinnamate dioxygenase ferredoxin reductase component: RIN69_18405.

## Modules complete in this genome
  beta-Oxidation, acyl-CoA synthesis (M00086)
  beta-Oxidation (M00087)
